Chorismate biosynthesis in Brettanomyces naardenensis

Class: Metabolic intermediate biosynthesis. Proteins placed by automatic annotation (unreviewed entries).

Sub-pathway: chorismate from D-erythrose 4-phosphate and phosphoenolpyruvate
Step 6 of 7: 3-phosphoshikimate 1-carboxyvinyltransferase (EC 2.5.1.19); 3-dehydroquinate synthase (EC 4.2.3.4); 3-dehydroquinate dehydratase (EC 4.2.1.10); shikimate dehydrogenase (NADP(+)) (EC 1.1.1.25); shikimate kinase (EC 2.7.1.71). Genes: BRENAR_LOCUS627 (A0A448YG56)
  3-phosphoshikimate + phosphoenolpyruvate = 5-O-(1-carboxyvinyl)-3-phosphoshikimate + phosphate [RHEA:21256]
  7-phospho-2-dehydro-3-deoxy-D-arabino-heptonate = 3-dehydroquinate + phosphate [RHEA:21968]
  3-dehydroquinate = 3-dehydroshikimate + H2O [RHEA:21096]
  shikimate + NADP(+) = 3-dehydroshikimate + NADPH + H(+) [RHEA:17737]
  shikimate + ATP = 3-phosphoshikimate + ADP + H(+) [RHEA:13121]
Step 7 of 7: chorismate synthase (EC 4.2.3.5). Genes: BRENAR_LOCUS4190 (A0A448YRD0)
  5-O-(1-carboxyvinyl)-3-phosphoshikimate = chorismate + phosphate [RHEA:21020]
